Regulon: 29929.t000127 targets
Species: Ricinus communis
Database: PlantRegMap
Method: promoter scan with the factor's binding motif, no further support

Genes with the motif in their promoter (238):
27436.t000015, 27467.t000005, 27472.t000014, 27483.t000001, 27497.t000002, 27555.t000001, 27561.t000002, 27568.t000014, 27623.t000006, 27637.t000002, 27675.t000006, 27749.t000007, 27752.t000001, 27847.t000005, 27852.t000001, 27894.t000008, 27914.t000012, 27923.t000002, 27985.t000031, 28043.t000001, 28065.t000001, 28093.t000003, 28098.t000008, 28161.t000009, 28179.t000008,
28180.t000014, 28226.t000007, 28226.t000010, 28333.t000021, 28421.t000007, 28623.t000016, 28842.t000037, 28996.t000001, 29096.t000002, 29222.t000010, 29299.t000001, 29489.t000008, 29577.t000014, 29589.t000001, 29589.t000012, 29597.t000003, 29600.t000009, 29603.t000011, 29612.t000007, 29628.t000012, 29633.t000014, 29634.t000024, 29634.t000071, 29635.t000018, 29636.t000008,
29638.t000017, 29646.t000050, 29648.t000082, 29651.t000015, 29666.t000045, 29666.t000054, 29681.t000039, 29682.t000022, 29684.t000001, 29685.t000006, 29690.t000001, 29692.t000005, 29702.t000001, 29726.t000017, 29737.t000033, 29739.t000066, 29740.t000017, 29745.t000020, 29747.t000005, 29747.t000019, 29791.t000006, 29794.t000124, 29799.t000024, 29804.t000047, 29815.t000023,
29822.t000038, 29822.t000071, 29827.t000044, 29830.t000029, 29836.t000003, 29838.t000011, 29838.t000036, 29838.t000044, 29841.t000183, 29842.t000003, 29842.t000041, 29842.t000059, 29842.t000161, 29842.t000174, 29842.t000183, 29844.t000012, 29844.t000015, 29847.t000012, 29848.t000213, 29851.t000158, 29854.t000005, 29864.t000040, 29864.t000060, 29867.t000003, 29867.t000008,
29889.t000130, 29900.t000021, 29900.t000036, 29904.t000013, 29904.t000014, 29908.t000207, 29908.t000241, 29910.t000022, 29912.t000200, 29912.t000312, 29929.t000013, 29929.t000104, 29929.t000164, 29939.t000019, 29950.t000060, 29976.t000009, 29983.t000088, 29983.t000108, 29989.t000012, 29989.t000016, 29989.t000024, 29992.t000029, 29994.t000017, 30005.t000013, 30008.t000044,
30026.t000003, 30027.t000032, 30039.t000006, 30059.t000011, 30068.t000084, 30076.t000116, 30076.t000136, 30076.t000153, 30078.t000038, 30078.t000050, 30089.t000009, 30094.t000016, 30099.t000061, 30099.t000086, 30106.t000023, 30108.t000003, 30111.t000040, 30115.t000032, 30115.t000037, 30128.t000392, 30131.t000270, 30131.t000411, 30138.t000039, 30138.t000145, 30138.t000177,
30143.t000040, 30146.t000194, 30147.t000090, 30147.t000125, 30147.t000234, 30147.t000364, 30147.t000469, 30147.t000509, 30147.t000636, 30147.t000772, 30148.t000055, 30148.t000090, 30150.t000012, 30156.t000030, 30169.t000022, 30169.t000029, 30169.t000191, 30169.t000284, 30169.t000294, 30169.t000323, 30170.t000101, 30170.t000143, 30170.t000216, 30170.t000388, 30170.t000425,
30170.t000566, 30170.t000621, 30170.t000654, 30170.t000657, 30174.t000099, 30174.t000147, 30174.t000174, 30174.t000288, 30174.t000317, 30174.t000436, 30180.t000007, 30183.t000019, 30189.t000009, 30190.t000300, 30190.t000335, 30190.t000398, 30190.t000442, 30190.t000467, 30190.t000478, 30205.t000020, 30208.t000005, 30221.t000023, 30287.t000001, 30754.t000001, 31051.t000001,
31127.t000001, 31237.t000001, 31478.t000003, 31678.t000001, 31678.t000002, 31754.t000001, 31754.t000002, 31967.t000002, 32236.t000001, 32769.t000001, 32949.t000002, 33152.t000001, 33160.t000002, 33161.t000002, 33591.t000001, 33925.t000002, 34330.t000001, 35004.t000001, 35256.t000002, 36583.t000001, 36940.t000002, 37690.t000001, 38068.t000001, 39114.t000001, 41490.t000001,
43571.t000001, 46781.t000001, 46860.t000001, 47398.t000001, 51023.t000001, 51653.t000001, 53473.t000001, 53765.t000001, 53907.t000001, 57404.t000002, 58936.t000002, 58936.t000003, 59166.t000001
